Pathway: Histidine metabolism - Melittangium boletus
KEGG pathway mbd00340
Organism: Melittangium boletus (Prokaryotes > Bacteria > Myxococcota > Melittangium)
Genes are placed on KEGG's reference pathway by orthology. The organism may not use every step.
Only part of this genome's gene assignments is listed here.
Class: Metabolism > Amino acid metabolism

Histidine biosynthesis, PRPP => histidine (module M00026, complete in this genome):
Step 1: 5-Phospho-alpha-D-ribose 1-diphosphate <=> 1-(5-Phospho-D-ribosyl)-ATP. 1-(5-Phospho-D-ribosyl)-ATP + Diphosphate <=> ATP + 5-Phospho-alpha-D-ribose 1-diphosphate (R01071, EC 2.4.2.17). Catalysed by ATP phosphoribosyltransferase: MEBOL_006184.
Step 2: 1-(5-Phospho-D-ribosyl)-ATP => Phosphoribosyl-AMP. 1-(5-Phospho-D-ribosyl)-ATP + H2O <=> Phosphoribosyl-AMP + Diphosphate (R04035, EC 3.6.1.31). Catalysed by phosphoribosyl-AMP cyclohydrolase / phosphoribosyl-ATP pyrophosphohydrolase: MEBOL_006192.
Step 3: Phosphoribosyl-AMP => 5-(5-Phospho-D-ribosylaminoformimino)-1-(5-phosphoribosyl)-imidazole-4-carboxamide. Phosphoribosyl-AMP + H2O <=> 5-(5-Phospho-D-ribosylaminoformimino)-1-(5-phosphoribosyl)-imidazole-4-carboxamide (R04037, EC 3.5.4.19). Catalysed by phosphoribosyl-AMP cyclohydrolase / phosphoribosyl-ATP pyrophosphohydrolase: MEBOL_006192.
Step 4: 5-(5-Phospho-D-ribosylaminoformimino)-1-(5-phosphoribosyl)-imidazole-4-carboxamide <=> N-(5'-Phospho-D-1'-ribulosylformimino)-5-amino-1-(5''-phospho-D-ribosyl)-4-imidazolecarboxamide (R04640, EC 5.3.1.16). Catalysed by phosphoribosylformimino-5-aminoimidazole carboxamide ribotide isomerase: MEBOL_006188.
Step 5: N-(5'-Phospho-D-1'-ribulosylformimino)-5-amino-1-(5''-phospho-D-ribosyl)-4-imidazolecarboxamide => D-erythro-1-(Imidazol-4-yl)glycerol 3-phosphate. N-(5'-Phospho-D-1'-ribulosylformimino)-5-amino-1-(5''-phospho-D-ribosyl)-4-imidazolecarboxamide + L-Glutamine <=> D-erythro-1-(Imidazol-4-yl)glycerol 3-phosphate + 1-(5'-Phosphoribosyl)-5-amino-4-imidazolecarboxamide + L-Glutamate (R04558, EC 4.3.2.10). Catalysed by imidazole glycerol-phosphate synthase subunit HisF: MEBOL_006190; imidazole glycerol-phosphate synthase subunit HisH: MEBOL_006187.
Step 6: D-erythro-1-(Imidazol-4-yl)glycerol 3-phosphate => 3-(Imidazol-4-yl)-2-oxopropyl phosphate. D-erythro-1-(Imidazol-4-yl)glycerol 3-phosphate <=> 3-(Imidazol-4-yl)-2-oxopropyl phosphate + H2O (R03457, EC 4.2.1.19). Catalysed by imidazoleglycerol-phosphate dehydratase: MEBOL_006189.
Step 7: 3-(Imidazol-4-yl)-2-oxopropyl phosphate <=> L-Histidinol phosphate. L-Histidinol phosphate + 2-Oxoglutarate <=> 3-(Imidazol-4-yl)-2-oxopropyl phosphate + L-Glutamate (R03243, EC 2.6.1.9). Catalysed by histidinol-phosphate aminotransferase: MEBOL_006186, MEBOL_006443.
Step 8: L-Histidinol phosphate => L-Histidinol. L-Histidinol phosphate + H2O <=> L-Histidinol + Orthophosphate (R03013, EC 3.1.3.15). Catalysed by histidinol-phosphatase: MEBOL_006191.
Step 9: L-Histidinol => L-Histidinal. L-Histidinol + NAD+ <=> L-Histidinal + NADH + H+ (R03012, EC 1.1.1.23). Catalysed by histidinol dehydrogenase: MEBOL_006185.
Step 10: L-Histidinal => L-Histidine. L-Histidinal + H2O + NAD+ <=> L-Histidine + NADH + H+ (R01163, EC 1.1.1.23). Catalysed by histidinol dehydrogenase: MEBOL_006185.

Histidine degradation, histidine => N-formiminoglutamate => glutamate (module M00045, partly present):
Step 1: L-Histidine => Urocanate. L-Histidine <=> Urocanate + Ammonia (R01168, EC 4.3.1.3). Catalysed by histidine ammonia-lyase: MEBOL_006724.
Step 2: Urocanate => 4-Imidazolone-5-propanoate. 4-Imidazolone-5-propanoate <=> Urocanate + H2O (R02914, EC 4.2.1.49). Catalysed by urocanate hydratase: MEBOL_007780.
Step 3: 4-Imidazolone-5-propanoate => N-Formimino-L-glutamate. 4-Imidazolone-5-propanoate + H2O <=> N-Formimino-L-glutamate (R02288, EC 3.5.2.7). Catalysed by imidazolonepropionase: MEBOL_007781.
Step 4: N-Formimino-L-glutamate => N-Formyl-L-glutamate. N-Formimino-L-glutamate + H2O <=> N-Formyl-L-glutamate + Ammonia (R02286, EC 3.5.3.13). Catalysed by formimidoylglutamate deiminase: MEBOL_006307.
Step 5: N-Formyl-L-glutamate => L-Glutamate. Reaction R00525.

Ergothioneine biosynthesis, bacteria, histidine => ergothioneine (module M01062, partly present):
Step 1: L-Glutamate + L-Cysteine => gamma-L-Glutamyl-L-cysteine. ATP + L-Glutamate + L-Cysteine <=> ADP + Orthophosphate + gamma-L-Glutamyl-L-cysteine (R00894, EC 6.3.2.2). Catalysed by glutamate---cysteine ligase: MEBOL_001463.
Step 2: New starting compound: L-Histidine => Hercynine. L-Histidine + 3 S-Adenosyl-L-methionine + H+ <=> Hercynine + 3 S-Adenosyl-L-homocysteine (R01169, EC 2.1.1.44). Catalysed by L-histidine Nalpha-methyltransferase: MEBOL_003284.
Step 3: gamma-L-Glutamyl-L-cysteine + Hercynine => gamma-L-Glutamyl-S-(hercyn-2-yl)-L-cysteine S-oxide. Hercynine + gamma-L-Glutamyl-L-cysteine + Oxygen <=> gamma-L-Glutamyl-S-(hercyn-2-yl)-L-cysteine S-oxide + H2O (R11013, EC 1.14.99.50). Catalysed by gamma-glutamyl hercynylcysteine S-oxide synthase: MEBOL_003283.
Step 4: gamma-L-Glutamyl-S-(hercyn-2-yl)-L-cysteine S-oxide => S-(Hercyn-2-yl)-L-cysteine S-oxide. Reaction R11021.
Step 5: S-(Hercyn-2-yl)-L-cysteine S-oxide => Ergothioneine. Reaction R11023.

Further reactions:
  Imidazole-4-acetaldehyde => Imidazole-4-acetate. Imidazole-4-acetaldehyde + NAD+ + H2O <=> Imidazole-4-acetate + NADH + H+ (R04065, EC 1.2.1.3). Catalysed by aldehyde dehydrogenase (NAD+): MEBOL_004089.

Modules complete in this genome:
  Histidine biosynthesis, PRPP => histidine (M00026)
